MapMan bin: Photosynthesis > photophosphorylation > photosystem II > photosynthetic acclimation > non-photochemical quenching (NPQ) > qH-type antenna quenching > NPQ-regulatory protein (SOQ1)
Species: Solanum lycopersicum
Database: MapMan bin assignment (PLAZA 5.0)
Identifier: 1.1.1.5.3.2.2
Parent bin: Photosynthesis > photophosphorylation > photosystem II > photosynthetic acclimation > non-photochemical quenching (NPQ) > qH-type antenna quenching

Genes assigned to this bin (1):
- LOC101251929 (protein SUPPRESSOR OF QUENCHING 1, chloroplastic)
